MapMan bin: RNA biosynthesis > RNA polymerase III-dependent transcription > transcription factor (TFIIIa)
Species: Capsicum annuum
Database: MapMan bin assignment (PLAZA 5.0)
Identifier: 15.4.2
Parent bin: RNA biosynthesis > RNA polymerase III-dependent transcription

Genes assigned to this bin (1):
- CAN.G959.24
